Organism: Bifidobacterium jacchi. Proteins placed by automatic annotation (unreviewed entries).

Member: glucose-6-phosphate isomerase (EC 5.3.1.9). Genes: pgi (EHS19_02780, A0A5N5RM91)
  alpha-D-glucose 6-phosphate = beta-D-fructose 6-phosphate [RHEA:11816]
Member: triose-phosphate isomerase (EC 5.3.1.1). Genes: tpiA (EHS19_01585, A0A5N5RMJ2)
  D-glyceraldehyde 3-phosphate = dihydroxyacetone phosphate [RHEA:18585]

Pathway: gluconeogenesis (carbohydrate biosynthesis) in Bifidobacterium jacchi.
